Organism: Jimgerdemannia flammicorona. Proteins placed by automatic annotation (unreviewed entries).

Sub-pathway: GMP from XMP (L-Gln route)
Step 1 of 1: GMP synthase (glutamine-hydrolyzing) (EC 6.3.5.2). Genes: BC936DRAFT_138248 (A0A433CVG8), BC938DRAFT_484180 (A0A433QAF0)
  XMP + L-glutamine + ATP + H2O = GMP + L-glutamate + AMP + diphosphate + 2 H(+) [RHEA:11680]

Pathway: GMP biosynthesis (purine metabolism) in Jimgerdemannia flammicorona.
